A KEGG organism pathway
Organism: Pan troglodytes (chimpanzee) (Eukaryotes > Animals > Mammals > Primates)
Projected from a reference pathway through KEGG orthologs, so not all of it need apply to this organism.

Reaction sequence 1
(1) UDP-glucose <=> UDP-glucuronate. UDP-glucose + H2O + 2 NAD+ <=> UDP-glucuronate + 2 NADH + 2 H+ (R00286, EC 1.1.1.22). Catalysed by UDPglucose 6-dehydrogenase: UGDH (471171).
(2) UDP-glucuronate <=> beta-D-Glucuronoside. UDP-glucuronate + ROH <=> UDP + beta-D-Glucuronoside (R01383, EC 2.4.1.17). Catalysed by glucuronosyltransferase: 100611992, 107971404, 107973969, 129143733, UGT2B4 (461285), 461287, 461289, 471217, UGT2B7 (471218), 471219, UGT2A3 (471220), UGT2A2 (742890), 743607.
(3) beta-D-Glucuronoside => D-Glucuronate. H2O + beta-D-Glucuronoside <=> D-Glucuronate + Alcohol (R01478, EC 3.2.1.31). Catalysed by beta-glucuronidase: GUSB (463443); klotho: KL (467257).
(4) D-Glucuronate <=> L-Gulonate. L-Gulonate + NADP+ <=> D-Glucuronate + NADPH + H+ (R01481, EC 1.1.1.2). Catalysed by alcohol dehydrogenase (NADP+): AKR1A1 (741418).
(5) L-Gulonate <=> 3-Dehydro-L-gulonate. L-Gulonate + NAD+ <=> 3-Dehydro-L-gulonate + NADH + H+ (R02640, EC 1.1.1.45). Catalysed by L-gulonate 3-dehydrogenase: CRYL1 (452458).
(6) 3-Dehydro-L-gulonate <=> L-Xylulose. 3-Dehydro-L-gulonate <=> L-Xylulose + CO2 (R01905, EC 4.1.1.34). Catalysed by dehydro-L-gulonate decarboxylase: BKGD (451485).
(7) L-Xylulose <=> Xylitol. Xylitol + NADP+ <=> L-Xylulose + NADPH + H+ (R01904, EC 1.1.1.10). Catalysed by L-xylulose reductase: DCXR (454983).
(8) Xylitol <=> D-Xylulose. Xylitol + NAD+ <=> D-Xylulose + NADH + H+ (R01896, EC 1.1.1.14). Catalysed by L-iditol 2-dehydrogenase: 107968609, SORD (453394).
(9) D-Xylulose <=> D-Xylulose 5-phosphate. ATP + D-Xylulose <=> ADP + D-Xylulose 5-phosphate (R01639, EC 2.7.1.17). Catalysed by xylulokinase: XYLB (470793).

Further reactions
- D-Glucose 1-phosphate => UDP-glucose. UTP + D-Glucose 1-phosphate <=> Diphosphate + UDP-glucose (R00289, EC 2.7.7.9). Catalysed by UTP--glucose-1-phosphate uridylyltransferase: UGP2 (459273).
- Xylitol <=> D-Xylose. Xylitol + NADP+ <=> D-Xylose + NADPH + H+ (R01431, EC 1.1.1.21). Catalysed by aldehyde reductase: AKR1B10 (463867), AKR1B15 (736853), AKR1B1 (737737).
- D-Xylose => D-Xylonolactone. D-Xylose + NADP+ <=> D-Xylonolactone + NADPH + H+ (R01430, EC 1.1.1.179). Catalysed by dihydrodiol dehydrogenase / D-xylose 1-dehydrogenase (NADP): DHDH (456194).
- D-Ribulose 5-phosphate <=> D-Xylulose 5-phosphate (R01529, EC 5.1.3.1). Catalysed by ribulose-phosphate 3-epimerase: RPEL1 (450708), RPE (459912).
- D-Ribulose <=> D-Ribulose 5-phosphate. ATP + D-Ribulose <=> ADP + D-Ribulose 5-phosphate (R01526, EC 2.7.1.47). Catalysed by D-ribulokinase: FGGY (456894).
- L-Arabitol <=> L-Arabinose. L-Arabitol + NAD+ <=> L-Arabinose + NADH + H+ (R01758, EC 1.1.1.21). Catalysed by aldehyde reductase: AKR1B10, AKR1B15, AKR1B1.
- L-Arabitol <=> L-Arabinose. L-Arabitol + NADP+ <=> L-Arabinose + NADPH + H+ (R01759, EC 1.1.1.21). Catalysed by aldehyde reductase: AKR1B10, AKR1B15, AKR1B1.
- D-Ribitol 5-phosphate <=> CDP-ribitol. CTP + D-Ribitol 5-phosphate <=> Diphosphate + CDP-ribitol (R02921, EC 2.7.7.40). Catalysed by D-ribitol-5-phosphate cytidylyltransferase: CRPPA (744905).

Compounds on the reference map, across all species
Pyruvate; 2-Oxoglutarate; UDP-glucose; D-Glucose 1-phosphate; Glycerone phosphate; Glycerol; UDP-glucuronate; D-Xylose; D-Glucuronate; D-Ribulose 5-phosphate; 2-Dehydro-3-deoxy-D-gluconate; D-Arabinose; D-Xylulose 5-phosphate; L-Arabinose; Glycolaldehyde; D-Ribulose; D-Xylulose; L-Xylulose; D-Galacturonate; Xylitol; 2,5-Dioxopentanoate; Pectate; Ribitol; D-Lyxose; D-Xylonate; L-Ribulose; D-Mannonate; L-Arabitol; D-Tagaturonate; 3-Dehydro-L-gulonate; Pectin; CDP-ribitol; L-Gulonate; D-Altronate; D-Fructuronate; D-Ribitol 5-phosphate; L-Ribulose 5-phosphate; L-Lyxose; D-Arabitol; D-Xylonolactone; Digalacturonate; L-Glyceraldehyde; D-Xylono-1,4-lactone; beta-D-Glucuronoside; L-Xylulose 5-phosphate; 2-Dehydro-3-deoxy-D-xylonate; 5-Dehydro-4-deoxy-D-glucuronate; (4S)-4,6-Dihydroxy-2,5-dioxohexanoate; (4R,5S)-4,5,6-Trihydroxy-2,3-dioxohexanoate; D-Glucuronate 1-phosphate; L-Xylonate; L-Lyxonate; 4-(4-Deoxy-alpha-D-gluc-4-enuronosyl)-D-galacturonate; L-Xylulose 1-phosphate; 3-Dehydro-L-gulonate 6-phosphate; L-Galactonate; 2-Dehydro-3-deoxy-L-galactonate; D-Ribulose 1-phosphate; 4-Deoxy-L-threo-hex-4-enopyranuronate

The pathway described above: Pentose and glucuronate interconversions - Pan troglodytes (chimpanzee)
KEGG pathway ptr00040
Class: Metabolism > Carbohydrate metabolism

Modules complete in this genome
- Glucuronate pathway (uronate pathway) (M00014)

Related pathways
- Glycolysis / Gluconeogenesis; Citrate cycle (TCA cycle); Pentose phosphate pathway; Galactose metabolism; Ascorbate and aldarate metabolism; Amino sugar and nucleotide sugar metabolism; Glycerolipid metabolism; Inositol phosphate metabolism; Riboflavin metabolism

References
- Yew WS and Gerlt JA. Utilization of L-ascorbate by Escherichia coli K-12: assignments of functions to products of the yjf-sga and yia-sgb operons. J Bacteriol 184:302-6 (2002) doi:10.1128/JB.184.1.302-306.2002
- Yew WS et al. Evolution of enzymatic activities in the orotidine 5'-monophosphate decarboxylase suprafamily: enhancing the promiscuous D-arabino-hex-3-ulose 6-phosphate synthase reaction catalyzed by 3-keto-L-gulonate 6-phosphate decarboxylase. Biochemistry 44:1807-15 (2005) doi:10.1021/bi047815v
- Yasueda H et al. Bacillus subtilis yckG and yckF encode two key enzymes of the ribulose monophosphate pathway used by methylotrophs, and yckH is required for their expression. J Bacteriol 181:7154-60 (1999) doi:10.1128/JB.181.23.7154-7160.1999
- Ibanez E et al. Role of the yiaR and yiaS genes of Escherichia coli in metabolism of endogenously formed L-xylulose. J Bacteriol 182:4625-7 (2000) doi:10.1128/JB.182.16.4625-4627.2000
- Orita I et al. The archaeon Pyrococcus horikoshii possesses a bifunctional enzyme for formaldehyde fixation via the ribulose monophosphate pathway. J Bacteriol 187:3636-42 (2005) doi:10.1128/JB.187.11.3636-3642.2005
